Organism: Mus musculus (translated from human by orthology)
Evidence: text mining, prediction, high-throughput screens or automatic expansion of pathway diagrams; not curated as such by hand

Text-mined or predicted regulation:
- Egf (Pro-epidermal growth factor) acts on [this gene product] [BEL-Large-Corpus; PMID 17081983]
- Atf3 (Cyclic AMP-dependent transcription factor ATF-3) induces transcription of [this gene product] [ExTRI; PMID 21900211]
- Transcription factors without a cited paper, each regulates transcription of [this gene product]: Cebpa, Ctcf, Egr1, Hnf4a [PAZAR, DoRothEA confidence D]; Ep300, Nanog, Pou5f1 [ENCODE-distal]; Rara [ReMap, DoRothEA confidence D]

Target: Itga7
Identifier: G3X9Q1